Lipoate biosynthesis in Methylobacter S3L5C

Genome GCF_022788635.1 (Gammaproteobacteria); 2 of 3 orthologous groups present.

- LipA, Lipoate synthase (COG0320; EC 2.8.1.8): KKZ03_RS09010 (WP_243221159.1, 318 aa)
  [[Fe-S] cluster scaffold protein carrying a second [4Fe-4S](2+) cluster] + N(6)-octanoyl-L-lysyl-[protein] + 2 oxidized [2Fe-2S]-[ferredoxin] + 2 S-adenosyl-L-methionine + 4 H(+) = [[Fe-S] cluster scaffold protein] + N(6)-[(R)-dihydrolipoyl]-L-lysyl-[protein] + 4 Fe(3+) + 2 hydrogen sulfide + 2 5'-deoxyadenosine + 2 L-methionine + 2 reduced [2Fe-2S]-[ferredoxin]
- LipB, Lipoate-protein ligase B (COG0321; EC 2.3.1.181): KKZ03_RS09005 (WP_243221158.1, 202 aa)
  octanoyl-[ACP] + L-lysyl-[protein] = N(6)-octanoyl-L-lysyl-[protein] + holo-[ACP] + H(+)
Not found in this genome: LplA (COG0095)
